Sulfur relay system - Leishmania martiniquensis
KEGG pathway lmat04122
Organism: Leishmania martiniquensis (Eukaryotes > Protists > Euglenozoa > Kinetoplasts)
Projected from a reference pathway through KEGG orthologs, so not all of it need apply to this organism.
Class: Genetic Information Processing > Folding, sorting and degradation

Interactions and regulation (reference wiring, genes placed by orthology):
  LSCM1_03454 activates LSCM1_07774.
  LSCM1_07774 activates LSCM1_03515.
  LSCM1_00649 activates LSCM1_05893.
  LSCM1_03454 activates LSCM1_03515.
  LSCM1_02306 activates LSCM1_03515.

Genes:
  LSCM1_07774 (92517643): thiosulfate/3-mercaptopyruvate sulfurtransferase [K01011; EC 2.8.1.1, 2.8.1.2]
  LSCM1_03454 (92513508): cysteine desulfurase [K04487; EC 2.8.1.7]
  LSCM1_03515 (92513569): adenylyltransferase and sulfurtransferase [K11996; EC 2.7.7.80, 2.8.1.11]
  LSCM1_02306 (92512401): ubiquitin related modifier 1 [K12161]
  LSCM1_00649 (92510805): cytoplasmic tRNA 2-thiolation protein 1 [K14168; EC 2.7.7.-]
  LSCM1_05893 (92515840): cytoplasmic tRNA 2-thiolation protein 2 [K14169]
